COPI-independent Golgi-to-ER retrograde traffic

Organism: Schizosaccharomyces pombe
Source: Reactome R-SPO-6811436

Inferred computationally, by protein orthology, from the curated human pathway; names of forms and residue numbers follow that pathway's proteins.

Part of: Golgi-to-ER retrograde transport

Evidence (PubMed): 25233431, 12447383, 10559986, 9671731, 22130221, 10562278, 23783758

Steps:

Step 1. PLA2s hydrolyze phospholipids at the Golgi membrane
H2O [cytosol] + PC [Golgi membrane] -> fatty acid [cytosol] + 2-lysophosphatidylcholine [Golgi membrane]
Catalysed by: Homologues of PLA2G4A [cytosol], A2-type glycerophospholipase activity (EC 3.1.1.4)
Where:
  PC = 1,2-diacyl-sn-glycero-3-phosphocholine
  2-lysophosphatidylcholine = 1-O-acyl-sn-glycero-3-phosphocholine(1+)
  Homologues of PLA2G4A = any of plb3(1-749), plb4(1-749), PLA2G4A (SPBC1348.10c), plb1(1-749), plb2(1-749), plb5(1-749)
Evidence (PubMed): 12432908, 20420828, 10359595, 18641641, 9671731, 22130221, 19753100, 11080672

Members (6): SPBC1348.10c, plb1, plb2, plb3, plb4, plb5